One subsystem of EMBL GEMs Thalassobacillus devorans MSP14, a genome-scale metabolic model of Thalassobacillus devorans MSP14: 29 reactions and 1 gene.
The model file names no subsystems; reactions are grouped by the subsystem or pathway that their identifiers have in BiGG, VMH, KEGG or MetaCyc, so a group may be only a fragment of its pathway.

- Acetoacetate [extracellular space] <-> Acetoacetate [periplasm]. Acetoacetate transport via diffusion (extracellular to periplasm), no gene assigned.
- L-Arabinose [extracellular space] <-> L-Arabinose [periplasm]. L-arabinose transport via diffusion (extracellular to periplasm), no gene assigned.
- L-Aspartate [extracellular space] <-> L-Aspartate [periplasm]. L-aspartate transport via diffusion (extracellular to periplasm), no gene assigned.
- Cadmium [extracellular space] <-> Cadmium [periplasm]. Cadmium (Cd+2) transport via diffusion (extracellular to periplasm), no gene assigned.
- Cys-Gly [extracellular space] <-> Cys-Gly [periplasm]. L-Cysteinylglycine transport via diffusion (extracellular to periplasm), no gene assigned.
- L-Carnitine [extracellular space] <-> L-Carnitine [periplasm]. L-carnitine transport via diffusion (extracellular to periplasm), no gene assigned.
- Cytosine [extracellular space] <-> Cytosine [periplasm]. Cytosine transport via diffusion (extracellular to periplasm), no gene assigned.
- Cu+ [extracellular space] <-> Cu+ [periplasm]. Copper (Cu+1) transport via diffusion (extracellular to periplasm), no gene assigned.
- L-Cysteine [extracellular space] <-> L-Cysteine [periplasm]. L-cysteine transport via diffusion (extracellular to periplasm), no gene assigned.
- D-Alanine [extracellular space] <-> D-Alanine [periplasm]. D-Alanine transport via diffusion (extracellular to periplasm), no gene assigned.
- Decanoate (n-C10:0) [extracellular space] <-> Decanoate (n-C10:0) [periplasm]. Decanoate transport via diffusion (extracellular to periplasm), no gene assigned.
- D-Galactose [extracellular space] <-> D-Galactose [periplasm]. D-galactose transport via diffusion (extracellular to periplasm), no gene assigned.
- H2O [extracellular space] <-> H2O [periplasm]. H2O transport via diffusion (extracellular to periplasm), spontaneous (no gene).
- Hydrogen sulfide [extracellular space] <-> Hydrogen sulfide [periplasm]. H2s transport via diffusion (extracellular to periplasm), no gene assigned.
- Magnesium [extracellular space] <-> Magnesium [periplasm]. Magnesium (Mg+2) transport via diffusion (extracellular to periplasm), no gene assigned.
- Nitrous oxide [extracellular space] <-> Nitrous oxide [periplasm]. Nitrious oxide transport via diffusion (extracellular to periplasm), no gene assigned.
- Ammonium [extracellular space] <-> Ammonium [periplasm]. Ammonia transport via diffusion (extracellular to periplasm), spontaneous (no gene).
- Octanoate (n-C8:0) [extracellular space] <-> Octanoate (n-C8:0) [periplasm]. Octanoate transport via diffusion (extracellular to periplasm), no gene assigned.
- (R)-Pantothenate [extracellular space] <-> (R)-Pantothenate [periplasm]. Pantothenate transport via diffusion (extracellular to periplasm), no gene assigned.
- Propionate (n-C3:0) [extracellular space] <-> Propionate (n-C3:0) [periplasm]. Propionate transport via diffusion, no gene assigned.
- L-Prolinylglycine [extracellular space] <-> L-Prolinylglycine [periplasm]. L-Prolinylglycine transport via diffusion (extracellular to periplasm), no gene assigned.
- Putrescine [extracellular space] <-> Putrescine [periplasm]. Putrescine transport via diffusion (extracellular to periplasm), no gene assigned.
- D-Ribose [extracellular space] <-> D-Ribose [periplasm]. Ribose transport via diffusion (extracellular to periplasm), no gene assigned.
- Sucrose [extracellular space] <-> Sucrose [periplasm]. Sucrose transport transport via diffusion (extracellular to periplasm), no gene assigned.
- Sucrose [periplasm] -> Sucrose [cytosol]. Sucrose transport via permease, no gene assigned.
- Taurine [extracellular space] <-> Taurine [periplasm]. Taurine transport via diffusion (extracellular to periplasm), no gene assigned.
- Tetrathionate [extracellular space] <-> Tetrathionate [periplasm]. Tetrathionate transport via diffusion extracellular to periplasm, no gene assigned.
- UMP [extracellular space] <-> UMP [periplasm]. UMP transport via diffusion (extracellular to periplasm), no gene assigned.
- Urea [extracellular space] <-> Urea [periplasm]. Urea transport via diffusion (extracellular to periplasm), encoded by WP_051353067.1.

Subsystem: Transport, Outer Membrane Porin